Protein translocation > nucleus > nucleocytoplasmic transport > cargo receptor activities > import karyopherin (KA120)
Actinidia chinensis, MapMan bin assignment (PLAZA 5.0)

Identifier: 23.5.1.2.7
Parent bin: Protein translocation > nucleus > nucleocytoplasmic transport > cargo receptor activities

Genes assigned to this bin (2):
- Actinidia11569
- Actinidia29088
